A KEGG organism pathway
Organism: Pseudoalteromonas marina (Prokaryotes > Bacteria > other Gammaproteobacteria > Pseudoalteromonas)
Derived from the reference map by orthology, which does not show that the pathway is active here.

## Genes
  CPA52_02525: outer membrane channel protein TolC [K12340]
  gspD (CPA52_14855): type II secretion system protein GspD [K02453]
  gspC (CPA52_14860): type II secretion system protein GspC [K02452]
  gspF (CPA52_14845): type II secretion system protein GspF [K02455]
  gspG (CPA52_14840): type II secretion system protein GspG [K02456]
  gspH (CPA52_14835): type II secretion system protein GspH [K02457]
  gspI (CPA52_14830): type II secretion system protein GspI [K02458]
  gspJ (CPA52_14825): type II secretion system protein GspJ [K02459]
  CPA52_14820: general secretion pathway protein GspK [K02460]
  gspL (CPA52_14815): type II secretion system protein GspL [K02461]
  CPA52_14810: type II secretion system protein M [K02462]
  gspE (CPA52_14850): type II secretion system protein GspE [K02454; EC 7.4.2.8]
  secD (CPA52_01755): protein translocase subunit SecD [K03072]
  secD (CPA52_07375): protein translocase subunit SecD [K03072]
  secF (CPA52_01760): protein translocase subunit SecF [K03074]
  secF (CPA52_07380): protein translocase subunit SecF [K03074]
  CPA52_01325: preprotein translocase subunit SecE [K03073]
  CPA52_04825: preprotein translocase subunit SecG [K03075]
  CPA52_14925: preprotein translocase subunit SecY [K03076]
  CPA52_01750: preprotein translocase subunit YajC [K03210]
  CPA52_00025: membrane protein insertase YidC [K03217]
  CPA52_14475: preprotein translocase subunit SecA [K03070; EC 7.4.2.8]
  CPA52_01925: signal recognition particle-docking protein FtsY [K03110]
  CPA52_01985: protein-export chaperone SecB [K03071]
  CPA52_11375: signal recognition particle protein [K03106; EC 3.6.5.4]
  CPA52_15600: twin-arginine translocase subunit TatA [K03116]
  CPA52_15605: twin-arginine translocase subunit TatB [K03117]
  tatC (CPA52_15610): twin-arginine translocase subunit TatC [K03118]

Name of this pathway: Bacterial secretion system - Pseudoalteromonas marina
KEGG pathway pmaa03070
Class: Environmental Information Processing > Membrane transport
